One subsystem of EMBL GEMs Lysobacter antibioticus ATCC 29479, a genome-scale metabolic model of Lysobacter antibioticus ATCC 29479: 6 reactions and 3 genes.
The model file names no subsystems; reactions are grouped by the subsystem or pathway that their identifiers have in BiGG, VMH, KEGG or MetaCyc, so a group may be only a fragment of its pathway.

- Acetyl-CoA + Decanoyl CoA <=> 3-Oxododecanoyl-CoA + CoA in the cytosol. Acetyl CoA C acyltransferase  decanoyl CoA (EC 2.3.1.16), encoded by WP_057917769.1.
- Acetyl-CoA + Dodecanoyl CoA n C120CoA <=> 3-Oxotetradecanoyl-CoA + CoA in the cytosol. Acetyl CoA C acyltransferase  dodecanoyl CoA, encoded by WP_057917769.1.
- O2 + 2 2-Methylbutanoyl-CoA => 2 H2O + 2 Trans-2-Methylbut-2-enoyl-CoA in the cytosol. Acyl CoA dehydrogenase  2 methylbutnoyl CoA (EC 1.3.99.2), encoded by WP_057917897.1.
- NAD+ + Decanoyl CoA <=> Trans-Dec-2-enoyl-CoA + H+ + NADH in the cytosol. Acyl CoA dehydrogenase  decanoyl CoA (EC 1.1.1, 1.3.99.3), encoded by WP_057917897.1.
- NAD+ + Dodecanoyl CoA n C120CoA <=> H+ + NADH + Trans Dodec 2 enoyl CoA in the cytosol. Acyl CoA dehydrogenase  dodecanoyl CoA, encoded by WP_057917897.1.
- NAD+ + 3-Hydroxy-2-methylpropanoate => H+ + NADH + S Methylmalonate semialdehyde in the cytosol. 3 hydroxyacyl CoA dehydrogenase, encoded by WP_057971761.1.

Genes: WP_057917769.1, WP_057917897.1, WP_057971761.1

Subsystem: Lipids